Organism: Chara braunii
Source: MapMan bin assignment (PLAZA 5.0)

Genes assigned to this bin (1):
- CBR_g34667

MapMan bin: Vesicle trafficking > post-Golgi trafficking > vesicle tethering > RAB-GTPase activities > E-class RAB GTPase
Identifier: 22.3.4.1.5
Parent bin: Vesicle trafficking > post-Golgi trafficking > vesicle tethering > RAB-GTPase activities
